# CITED4
Organism: Homo sapiens
Evidence: text mining, prediction, high-throughput screens or automatic expansion of pathway diagrams; not curated as such by hand
Identifier: Q96RK1
Protein name: Cbp/p300-interacting transactivator 4

Text-mined or predicted regulation:
1. TAL1 (T-cell acute lymphocytic leukemia protein 1) regulates transcription of CITED4 [PAZAR, DoRothEA confidence D; PMID 21795385]
2. TP53 (Cellular tumor antigen p53) regulates transcription of CITED4 [PAZAR, DoRothEA confidence D; PMID 21394211]
3. Transcription factors without a cited paper, each regulates transcription of CITED4: CEBPA, CTCF, E2F4, EGR1, ESR1, FOS, FOXA1, GATA2, GATA3, HNF4A, MITF, TFAP2C [PAZAR, DoRothEA confidence D]; STAT1 [HOCOMOCO, PAZAR, DoRothEA confidence C]; ZC3H8 [ReMap, DoRothEA confidence D]